Clusters of the STRING functional association network
Organism: Leptospira santarosai serovar Shermani str. LT 821

Peptidoglycan turnover, and Cro/C1-type helix-turn-helix domain: LSS_RS03305, LSS_RS08155, LSS_RS04545, LSS_13989, LSS_21085
Mixed, incl. Restriction endonuclease type II-like, and Cellular response to DNA damage stimulus: LSS_RS03645, mpl17, LSS_RS03635, LSS_RS03630, LSS_15686
Mostly uncharacterized, incl. START-like domain superfamily, and Armadillo-type fold: LSS_RS14805, LSS_01064, LSS_RS15250, LSS_RS15255, LSS_RS05750, LSS_RS10895, LSS_05453, LSS_05458, LSS_RS04070, LSS_RS04150, LSS_RS04155, LSS_RS21270, LSS_RS04160, LSS_RS04165, LSS_RS04170, LSS_RS04175, LSS_RS04180, LSS_05598, LSS_RS13425, LSS_RS13420, LSS_06859, LSS_RS13415, LSS_RS01780, LSS_RS18645, LSS_RS18640, LSS_RS18635, LSS_RS18625, LSS_RS15970, LSS_RS08660, LSS_RS08665, LSS_14682, LSS_14687, LSS_RS09560, LSS_17435, LSS_17440, LSS_RS12815, LSS_RS14280, LSS_RS14285, LSS_RS14290, LSS_RS13870, LSS_RS13875, LSS_17820, LSS_17825, LSS_17830, LSS_RS13885, LSS_RS22175, LSS_RS13895, LSS_RS13900, LSS_RS13905, LSS_RS17485, LSS_RS09275, LSS_21200, LSS_21990, LSS_22600, LSS_RS21435, LSS_22715, LSS_22795
Mixed, incl. START-like domain superfamily, and Armadillo-type fold: LSS_RS14805, LSS_01064, LSS_RS15250, LSS_RS15255, LSS_RS05750, LSS_RS10895, LSS_RS18645, LSS_RS18640, LSS_RS18635, LSS_RS18625, LSS_RS15970, LSS_RS08660, LSS_RS08665, LSS_14682, LSS_14687, LSS_RS09560, LSS_17435, LSS_17440, LSS_RS12815, LSS_RS14280, LSS_RS14285, LSS_RS14290, LSS_RS13870, LSS_RS13875, LSS_17820, LSS_17825, LSS_17830, LSS_RS13885, LSS_RS22175, LSS_RS13895, LSS_RS13900, LSS_RS13905, LSS_RS17485, LSS_RS09275, LSS_21990, LSS_RS21435, LSS_22715, LSS_22795
Mixed, incl. START-like domain superfamily, and RibD C-terminal domain: LSS_RS14805, LSS_RS05750, LSS_RS10895, LSS_RS18645, LSS_RS18640, LSS_RS18635, LSS_RS18625, LSS_RS15970, LSS_14682, LSS_14687, LSS_RS09560, LSS_17435, LSS_17440, LSS_RS12815, LSS_RS14280, LSS_RS14285, LSS_RS14290, LSS_RS13870, LSS_RS13875, LSS_17820, LSS_17825, LSS_17830, LSS_RS13885, LSS_RS22175, LSS_RS13895, LSS_RS13900, LSS_RS13905, LSS_RS17485, LSS_RS09275, LSS_21990, LSS_RS21435, LSS_22715, LSS_22795
Mixed, incl. START-like domain superfamily, and RibD C-terminal domain: LSS_RS14805, LSS_RS05750, LSS_RS10895, LSS_RS18645, LSS_RS18640, LSS_RS18635, LSS_RS18625, LSS_RS15970, LSS_14682, LSS_14687, LSS_RS09560, LSS_RS12815, LSS_RS14280, LSS_RS14285, LSS_RS14290, LSS_RS13870, LSS_RS13875, LSS_RS17485, LSS_RS09275, LSS_21990
Mixed, incl. START-like domain superfamily, and Transglycosylase SLT domain: LSS_RS14805, LSS_RS05750, LSS_RS10895, LSS_RS18645, LSS_RS18640, LSS_RS18635, LSS_RS18625, LSS_RS15970, LSS_RS12815, LSS_RS14280, LSS_RS14285, LSS_RS14290, LSS_RS13870, LSS_RS13875, LSS_RS09275
START-like domain superfamily, and Helix_turn_helix, Arsenical Resistance Operon Repressor: LSS_RS14805, LSS_RS15970, LSS_RS12815, LSS_RS14280, LSS_RS14285, LSS_RS14290, LSS_RS13870, LSS_RS13875
Mixed, incl. Vesicle, and RibD C-terminal domain: LSS_14682, LSS_14687, LSS_RS09560, LSS_RS17485, LSS_21990
Mixed, incl. GIY-YIG endonuclease, and Large family of predicted nucleotide-binding domains: LSS_17830, LSS_RS13885, LSS_RS22175, LSS_RS13895, LSS_RS13900, LSS_RS13905
Mixed, incl. DNA alkylation repair enzyme, and Sporulation: LSS_01064, LSS_RS15250, LSS_RS15255, LSS_RS08660, LSS_RS08665
Mixed, incl. UvrD-like helicase C-terminal domain, and DedA family: LSS_RS04150, LSS_RS04155, LSS_RS21270, LSS_RS04160, LSS_RS04165, LSS_RS04170, LSS_RS04175, LSS_RS04180, LSS_05598, LSS_RS13425, LSS_RS13420, LSS_06859, LSS_RS13415, LSS_RS01780, LSS_22600
Mixed, incl. UvrD-like helicase C-terminal domain, and NUDIX domain: LSS_RS04150, LSS_RS04155, LSS_RS21270, LSS_RS04160, LSS_RS04165, LSS_RS04170, LSS_RS04175
Mixed, incl. DedA family, and UvrD-like helicase C-terminal domain: LSS_RS13425, LSS_RS13420, LSS_06859, LSS_RS13415, LSS_22600
Mixed, incl. Oxidoreductase activity, acting on single donors with incorporation of molecular oxygen, incorporation of two atoms of oxygen, and DoxX family: LSS_RS15130, LSS_00934, LSS_00939, LSS_RS15140, LSS_RS15145, LSS_RS21120, LSS_RS16425, LSS_RS15625, ygiD, LSS_RS12010, LSS_RS12005
Mixed, incl. Pirin, and DoxX family: LSS_RS15130, LSS_00934, LSS_00939, LSS_RS15140, LSS_RS15145
Mostly uncharacterized, incl. Uracil-DNA glycosylase-like, and DedA family: LSS_RS15035, LSS_00815, LSS_RS15040, LSS_RS03395, LSS_RS13580, LSS_RS13570, LSS_RS13505, LSS_RS13500, LSS_RS08755, LSS_RS08760, LSS_RS08765, LSS_RS08770, LSS_RS05870, LSS_RS05875, LSS_RS07870, LSS_RS05885, LSS_RS19335, LSS_RS05890, LSS_RS05895, LSS_RS05900, LSS_RS07865, LSS_22615, LSS_RS19965
Mostly uncharacterized, incl. Uracil-DNA glycosylase-like, and DedA family: LSS_RS15035, LSS_00815, LSS_RS15040, LSS_RS03395, LSS_RS13505, LSS_RS13500, LSS_RS08755, LSS_RS08760, LSS_RS08765, LSS_RS08770, LSS_RS05870, LSS_RS05875, LSS_RS05885, LSS_RS19335, LSS_RS05890, LSS_RS05895, LSS_RS05900, LSS_22615
Mixed, incl. Uracil-DNA glycosylase-like, and Nitrogen regulatory protein PII/ATP phosphoribosyltransferase, C-terminal: LSS_RS15035, LSS_00815, LSS_RS15040, LSS_RS13505, LSS_RS13500, LSS_22615
SOS response: dinB, lexA, uvrB, recN, uvrA, recA, uvrC
Mixed, incl. Hedgehog signalling/DD-peptidase zinc-binding domain superfamily, and Peptidase M23: LSS_RS05870, LSS_RS05875, LSS_RS05885, LSS_RS19335, LSS_RS05890
Mostly uncharacterized, incl. Predicted outer membrane protein, Leptospiraceae, and HpcH/HpaI aldolase/citrate lyase family: LSS_RS05420, LSS_RS01120, LSS_RS01125, LSS_RS16680, LSS_20052, LSS_RS21685, LSS_RS07855, LSS_RS07850, LSS_RS02505, LSS_RS02500, LSS_RS02495, LSS_21350, LSS_21355
Mixed, incl. HpcH/HpaI aldolase/citrate lyase family, and DNA integration: LSS_RS05420, LSS_RS16680, LSS_20052, LSS_RS21685, LSS_RS07855, LSS_RS07850, LSS_21350, LSS_21355
Mixed, incl. Predicted outer membrane protein, Leptospiraceae, and Armadillo-like helical: LSS_RS01120, LSS_RS01125, LSS_RS02505, LSS_RS02500, LSS_RS02495
Mixed, incl. Lipoprotein, and DNA binding HTH domain, Fis-type: LSS_RS14570, LSS_RS13605, LSS_RS13600, LSS_RS21855, LSS_RS15680, LSS_11390, LSS_RS15690, LSS_RS15695, lep, LSS_RS00045, LSS_RS00040, lipL32, LSS_20700, LSS_RS00050
Mixed, incl. Lipoprotein, and DNA binding HTH domain, Fis-type: LSS_RS14570, LSS_RS13605, LSS_RS13600, LSS_RS00045, LSS_RS00040, lipL32, LSS_20700, LSS_RS00050
Mostly uncharacterized, incl. Lipoprotein: LSS_RS21855, LSS_RS15680, LSS_11390, LSS_RS15690, LSS_RS15695, lep
Mixed, incl. WYL domain, and DNA duplex unwinding: LSS_RS16850, LSS_RS16465, LSS_RS16455, LSS_RS16435, LSS_RS02030, LSS_RS02035
Mixed, incl. Methionine biosynthesis protein MetW, and Metallo-dependent phosphatase-like: LSS_RS02680, LSS_RS02685, LSS_RS01400, LSS_08209, LSS_RS01390, LSS_RS01385, LSS_RS00365, LSS_RS12460, LSS_14911, LSS_RS12475, LSS_RS12480, LSS_RS07800, LSS_RS07805, LSS_19957, LSS_RS05965, LSS_RS05970, LSS_RS05975, LSS_RS05980, LSS_RS12470
Mixed, incl. Methionine biosynthesis protein MetW, and Metallo-dependent phosphatase-like: LSS_RS01400, LSS_08209, LSS_RS01390, LSS_RS01385, LSS_RS00365, LSS_RS12460, LSS_14911, LSS_RS12475, LSS_RS12480, LSS_RS12470
Mixed, incl. AAA domain, and Methionine biosynthesis protein MetW: LSS_RS01400, LSS_08209, LSS_RS01390, LSS_RS01385, LSS_RS00365
Mixed, incl. Transposase domain (DUF772), and Capsule synthesis protein, CapA: LSS_RS12460, LSS_14911, LSS_RS12475, LSS_RS12480, LSS_RS12470
Mixed, incl. Magnesium chelatase activity: LSS_19957, LSS_RS05965, LSS_RS05970, LSS_RS05975, LSS_RS05980
Mixed, incl. Domain of unknown function DUF1554, and Small multidrug resistance protein: LSS_RS10715, LSS_RS10720, LSS_18668, LSS_18673, LSS_RS03525, LSS_RS03530, LSS_RS03535, LSS_21505, len, LSS_21520, LSS_RS10705, LSS_RS10710
Mixed, incl. Small multidrug resistance protein, and Intracellular transport: LSS_18668, LSS_18673, LSS_RS03525, LSS_RS03530, LSS_RS03535
Mixed, incl. Domain of unknown function DUF1554, and Transposase activity: LSS_RS10715, LSS_RS10720, LSS_21520, len, LSS_RS10705, LSS_RS10710
Mixed, incl. Potassium transport, and Flagellar filament outer layer protein FlaA: LSS_RS04500, LSS_RS04490, LSS_RS14105, LSS_RS14100, LSS_18488, flaA2, flaA1, LSS_RS17520, LSS_RS17515, kdpC, kdpB, kdpA, LSS_18778, LSS_RS17490, LSS_RS22465, LSS_23225
Potassium transport, and Transcriptional regulatory protein, C terminal: LSS_RS17520, LSS_RS17515, kdpC, kdpB, kdpA
Mixed, incl. Flagellar filament outer layer protein FlaA: LSS_RS14105, LSS_RS14100, LSS_18488, flaA2, flaA1
Mixed, incl. Topoisomerase, and DNA replication initiation: dusB, gyrA, gyrB, LSS_RS00015, recF, dnaA
